One subsystem of Gut microbiome atlas model msp_1148, a genome-scale metabolic model of unclassified Bacteroides (metagenomic species pangenome msp_1148): 12 reactions.
The model file names no subsystems; reactions are grouped by the subsystem or pathway that their identifiers have in BiGG, VMH, KEGG or MetaCyc, so a group may be only a fragment of its pathway.

1. D-xylose:NADP+ 1-oxidoreductase, EC 1.1.1.179
   NADP + Xylose ⇌ NADPH + H+ + D-Xylonolactone  (cytosol)

2. ATP:D-ribulose 5-phosphotransferase, EC 2.7.1.16, 2.7.1.47
   ATP + D-Ribulose → ADP + D-Ribulose5-phosphate  (cytosol)

3. D-Altronate hydro-lyase, EC 4.2.1.7
   D-Altronate → H2O + 2-keto-3-deoxygluconate  (cytosol)

4. ATP:D-xylulose 5-phosphotransferase, EC 2.7.1.17
   ATP + D-Lyxulose → ADP + D-Xylulose5-phosphate  (cytosol)

5. L-ribulose-5-phosphate 4-epimerase, EC 5.1.3.4
   L-ribulose-5-phosphate ⇌ D-Xylulose5-phosphate  (cytosol)

6. L-Arabinose ketol-isomerase, EC 5.3.1.4
   L-Arabinose ⇌ L-Ribulose  (cytosol)

7. ATP:L-ribulose 5-phosphotransferase, EC 2.7.1.16
   ATP + L-Ribulose → ADP + L-ribulose-5-phosphate  (cytosol)

8. D-Galacturonate ketol-isomerase, EC 5.3.1.12
   D-Galacturonate ⇌ D-Tagaturonate  (cytosol)

9. D-Altronate:NAD+ 3-oxidoreductase, EC 1.1.1.58
   NAD + D-Altronate ⇌ NADH + H+ + D-Tagaturonate  (cytosol)

10. D-mannonate hydro-lyase, EC 4.2.1.8
   D-Mannonate → H2O + 2-keto-3-deoxygluconate  (cytosol)

11. beta-D-Glucuronoside glucuronosohydrolase, EC 3.2.1.31
   H2O + Glucuronide → Alcohol + Glucuronate  (cytosol)

12. D-Glucuronate ketol-isomerase, EC 5.3.1.12
   Glucuronate ⇌ D-Fructuronate  (cytosol)

Subsystem: Pentose and glucuronate interconversions